Urate degradation in Roseinatronobacter monicus

Class: Purine metabolism. Proteins placed by automatic annotation (unreviewed entries).

Other members. Genes: BD293_0866 (A0A543KB16)
